Folate biosynthesis - Flavobacterium collinsii
KEGG pathway fcs00790
Organism: Flavobacterium collinsii (Prokaryotes > Bacteria > Bacteroidota > Flavobacterium)
Genes are placed on KEGG's reference pathway by orthology. The organism may not use every step.
Class: Metabolism > Metabolism of cofactors and vitamins

[Tetrahydrofolate biosynthesis, GTP => THF (module M00126, partly present)]
1. GTP => Formamidopyrimidine nucleoside triphosphate. GTP + H2O <=> Formamidopyrimidine nucleoside triphosphate (R00428, EC 3.5.4.16). Catalysed by GTP cyclohydrolase IA: folE (TRV642_2428).
2. Formamidopyrimidine nucleoside triphosphate => 2,5-Diaminopyrimidine nucleoside triphosphate. Formamidopyrimidine nucleoside triphosphate + H2O <=> 2,5-Diaminopyrimidine nucleoside triphosphate + Formate (R05046, EC 3.5.4.16). Catalysed by GTP cyclohydrolase IA: folE.
3. 2,5-Diaminopyrimidine nucleoside triphosphate <=> 2,5-Diamino-6-(5'-triphosphoryl-3',4'-trihydroxy-2'-oxopentyl)-amino-4-oxopyrimidine (R05048, EC 3.5.4.16). Catalysed by GTP cyclohydrolase IA: folE.
4. 2,5-Diamino-6-(5'-triphosphoryl-3',4'-trihydroxy-2'-oxopentyl)-amino-4-oxopyrimidine => 7,8-Dihydroneopterin 3'-triphosphate. 7,8-Dihydroneopterin 3'-triphosphate + H2O <=> 2,5-Diamino-6-(5'-triphosphoryl-3',4'-trihydroxy-2'-oxopentyl)-amino-4-oxopyrimidine (R04639, EC 3.5.4.16). Catalysed by GTP cyclohydrolase IA: folE.
5. 7,8-Dihydroneopterin 3'-triphosphate => Dihydroneopterin phosphate. Reaction R04638. No gene is listed for this step.
6. Dihydroneopterin phosphate => 7,8-Dihydroneopterin. Reaction R04621. No gene is listed for this step.
- Alternative to steps 5-6: 7,8-Dihydroneopterin 3'-triphosphate => 7,8-Dihydroneopterin. 7,8-Dihydroneopterin 3'-triphosphate + 3 H2O <=> 7,8-Dihydroneopterin + 3 Orthophosphate (R04620, EC 3.1.3.1). Catalysed by alkaline phosphatase: TRV642_3612; alkaline phosphatase D: pld (TRV642_3405).
7. 7,8-Dihydroneopterin => 6-(Hydroxymethyl)-7,8-dihydropterin. 7,8-Dihydroneopterin <=> Glycolaldehyde + 6-(Hydroxymethyl)-7,8-dihydropterin (R03504, EC 4.1.2.25). Catalysed by 7,8-dihydroneopterin aldolase/epimerase/oxygenase: TRV642_1000.
8. 6-(Hydroxymethyl)-7,8-dihydropterin => 6-Hydroxymethyl-7,8-dihydropterin diphosphate. Reaction R03503. No gene is listed for this step.
9. From the product of step 7: 6-(Hydroxymethyl)-7,8-dihydropterin => Dihydropteroate. 6-(Hydroxymethyl)-7,8-dihydropterin + 4-Aminobenzoate <=> Dihydropteroate + H2O (R03066, EC 2.5.1.15). Catalysed by dihydropteroate synthase: folP (TRV642_2893).
10. From the product of step 8: 6-Hydroxymethyl-7,8-dihydropterin diphosphate => Dihydropteroate. 6-Hydroxymethyl-7,8-dihydropterin diphosphate + 4-Aminobenzoate <=> Diphosphate + Dihydropteroate (R03067, EC 2.5.1.15). Catalysed by dihydropteroate synthase: folP.
11. Dihydropteroate => Dihydrofolate. ATP + Dihydropteroate + L-Glutamate <=> ADP + Orthophosphate + Dihydrofolate (R02237, EC 6.3.2.12, 6.3.2.17). Catalysed by dihydrofolate synthase / folylpolyglutamate synthase: TRV642_0477.
12. Dihydrofolate <=> Tetrahydrofolate. Tetrahydrofolate + NAD+ <=> Dihydrofolate + NADH + H+ (R00936, EC 1.5.1.3). Catalysed by dihydrofolate reductase: dfrA (TRV642_1496). Alternatively: Tetrahydrofolate + NADP+ <=> Dihydrofolate + NADPH + H+ (R00939, EC 1.5.1.3). Catalysed by dihydrofolate reductase: dfrA.

[PreQ1 biosynthesis, GTP => 7-Aminomethyl-7-deazaguanine (module M00988, partly present)]
1. GTP => Formamidopyrimidine nucleoside triphosphate. Reaction R00428 (folE), as in step 1 of module M00126.
2. Formamidopyrimidine nucleoside triphosphate => 2,5-Diaminopyrimidine nucleoside triphosphate. Reaction R05046 (folE), as in step 2 of module M00126.
3. 2,5-Diaminopyrimidine nucleoside triphosphate => 2,5-Diamino-6-(5'-triphosphoryl-3',4'-trihydroxy-2'-oxopentyl)-amino-4-oxopyrimidine. Reaction R05048 (folE), as in step 3 of module M00126.
4. 2,5-Diamino-6-(5'-triphosphoryl-3',4'-trihydroxy-2'-oxopentyl)-amino-4-oxopyrimidine => 7,8-Dihydroneopterin 3'-triphosphate. Reaction R04639 (folE), as in step 4 of module M00126.
5. 7,8-Dihydroneopterin 3'-triphosphate => 6-Carboxy-5,6,7,8-tetrahydropterin. 7,8-Dihydroneopterin 3'-triphosphate + H2O <=> 6-Carboxy-5,6,7,8-tetrahydropterin + Acetaldehyde + Triphosphate (R09959, EC 4.1.2.50). Catalysed by 6-pyruvoyltetrahydropterin/6-carboxytetrahydropterin synthase: TRV642_0275, TRV642_0622.
6. 6-Carboxy-5,6,7,8-tetrahydropterin => 7-Carboxy-7-carbaguanine. 6-Carboxy-5,6,7,8-tetrahydropterin <=> 7-Carboxy-7-carbaguanine + Ammonia (R10002, EC 4.3.99.3). Catalysed by 7-carboxy-7-deazaguanine synthase: queE (TRV642_0506).
7. 7-Carboxy-7-carbaguanine => 7-Cyano-7-carbaguanine. Reaction R09978. No gene is listed for this step.
8. 7-Cyano-7-carbaguanine => 7-Aminomethyl-7-carbaguanine. Reaction R07605. No gene is listed for this step.

[Further reactions]
- GTP => 2,5-Diamino-6-(5-phospho-D-ribosylamino)pyrimidin-4(3H)-one. GTP + 4 H2O <=> Formate + 2,5-Diamino-6-(5-phospho-D-ribosylamino)pyrimidin-4(3H)-one + 2 Orthophosphate (R00425, EC 3.5.4.25). Catalysed by 3,4-dihydroxy 2-butanone 4-phosphate synthase / GTP cyclohydrolase II: ribBA (TRV642_2235).
- 7,8-Dihydroneopterin 3'-triphosphate => 6-Pyruvoyltetrahydropterin. 7,8-Dihydroneopterin 3'-triphosphate <=> 6-Pyruvoyltetrahydropterin + Triphosphate (R04286, EC 4.2.3.12). Catalysed by 6-pyruvoyltetrahydropterin/6-carboxytetrahydropterin synthase: TRV642_0275, TRV642_0622.
- GTP => (8S)-3',8-Cyclo-7,8-dihydroguanosine 5'-triphosphate. GTP + S-Adenosyl-L-methionine + Reduced acceptor <=> (8S)-3',8-Cyclo-7,8-dihydroguanosine 5'-triphosphate + 5'-Deoxyadenosine + L-Methionine + Acceptor (R09394, EC 4.1.99.22). Catalysed by GTP 3',8-cyclase: moaA (TRV642_4312).
- Precursor Z => Molybdopterin. Precursor Z + 2 Thiocarboxy-[sulfur-carrier protein] <=> Molybdopterin + 2 Sulfur-carrier protein (R09395, EC 2.8.1.12). Catalysed by molybdopterin synthase catalytic subunit: moaE (TRV642_4314).
- Adenylated molybdopterin => Molybdoenzyme molybdenum cofactor. Adenylated molybdopterin + Molybdate <=> Molybdoenzyme molybdenum cofactor + AMP + H2O (R09735, EC 2.10.1.1). Catalysed by molybdopterin molybdotransferase: TRV642_4319.
- 7,8-Dihydroneopterin => 7,8-Dihydroxanthopterin. 7,8-Dihydroneopterin + Oxygen <=> 7,8-Dihydroxanthopterin + Formate + Glycolaldehyde (R11037, EC 1.13.11.81). Catalysed by 7,8-dihydroneopterin aldolase/epimerase/oxygenase: TRV642_1000.
- 7,8-Dihydroneopterin <=> 7,8-Dihydromonapterin (R11073, EC 5.1.99.8). Catalysed by 7,8-dihydroneopterin aldolase/epimerase/oxygenase: TRV642_1000.
- Dihydrofolate <=> Folate. Dihydrofolate + NAD+ <=> Folate + NADH + H+ (R02235, EC 1.5.1.3). Catalysed by dihydrofolate reductase: dfrA.
- Folate => Tetrahydrofolate. Tetrahydrofolate + 2 NAD+ <=> Folate + 2 NADH + 2 H+ (R00937, EC 1.5.1.3). Catalysed by dihydrofolate reductase: dfrA.
- Tetrahydrofolate <=> THF-L-glutamate. ATP + Tetrahydrofolate + L-Glutamate <=> ADP + Orthophosphate + THF-L-glutamate (R00942, EC 6.3.2.17). Catalysed by dihydrofolate synthase / folylpolyglutamate synthase: TRV642_0477.
- Folate => Tetrahydrofolate. Tetrahydrofolate + 2 NADP+ <=> Folate + 2 NADPH + 2 H+ (R00940, EC 1.5.1.3). Catalysed by dihydrofolate reductase: dfrA.
- Dihydrofolate <=> Folate. Dihydrofolate + NADP+ <=> Folate + NADPH + H+ (R02236, EC 1.5.1.3). Catalysed by dihydrofolate reductase: dfrA.
- Tetrahydrobiopterin => 4a-Hydroxytetrahydrobiopterin. L-Phenylalanine + Tetrahydrobiopterin + Oxygen <=> L-Tyrosine + 4a-Hydroxytetrahydrobiopterin (R07211, EC 1.14.16.1). Catalysed by phenylalanine-4-hydroxylase: TRV642_2052.
- 7,8-Dihydrobiopterin => Tetrahydrobiopterin. Tetrahydrobiopterin + NADP+ <=> 7,8-Dihydrobiopterin + NADPH + H+ (R11765, EC 1.5.1.3). Catalysed by dihydrofolate reductase: dfrA.
- Molybdoenzyme molybdenum cofactor => Guanylyl molybdenum cofactor. Molybdoenzyme molybdenum cofactor + GTP <=> Guanylyl molybdenum cofactor + Diphosphate (R11581, EC 2.7.7.77). Catalysed by molybdenum cofactor guanylyltransferase: mobA (TRV642_4317).
- Chorismate => 4-Amino-4-deoxychorismate. Chorismate + L-Glutamine <=> 4-Amino-4-deoxychorismate + L-Glutamate (R01716, EC 2.6.1.85). Catalysed by para-aminobenzoate synthetase component I: TRV642_2282.
- THF-polyglutamate <=> THF-polyglutamate. ATP + THF-polyglutamate(n) + L-Glutamate <=> ADP + Orthophosphate + THF-polyglutamate(n+1) (R04241, EC 6.3.2.17). Catalysed by dihydrofolate synthase / folylpolyglutamate synthase: TRV642_0477.
